Organism: Flavobacterium noncentrifugens. Proteins placed by automatic annotation (unreviewed entries).

Other members. Genes: SAMN04487935_1277 (A0A1G8VDU2)

Pathway: dimethylallyl diphosphate biosynthesis (isoprenoid biosynthesis) in Flavobacterium noncentrifugens.
